L-isoleucine biosynthesis in Gordonia phthalatica

Class: Amino-acid biosynthesis. Proteins placed by automatic annotation (unreviewed entries).

Sub-pathway: 2-oxobutanoate from L-threonine
Step 1 of 1: threonine ammonia-lyase (EC 4.3.1.19). Genes: ACH46_12380 (A0A0N9MRQ2)
  L-threonine = 2-oxobutanoate + NH4(+) [RHEA:22108]

Sub-pathway: L-isoleucine from 2-oxobutanoate
Step 1 of 4: acetolactate synthase (EC 2.2.1.6). Genes: ACH46_19945 (A0A0N7FV71), ACH46_14160 (A0A0N9N4Q9), ACH46_14155 (A0A0N9NHV3)
  2 pyruvate + H(+) = (2S)-2-acetolactate + CO2 [RHEA:25249]
Step 2 of 4: ketol-acid reductoisomerase (NADP(+)) (EC 1.1.1.86); ketol-acid reductoisomerase [NAD(P)(+)] (EC 1.1.1.383). Genes: ilvC (ACH46_14150, A0A0N9MR57)
  (2R)-2,3-dihydroxy-3-methylbutanoate + NADP(+) = (2S)-2-acetolactate + NADPH + H(+) [RHEA:22068]
  (2R,3R)-2,3-dihydroxy-3-methylpentanoate + NADP(+) = (S)-2-ethyl-2-hydroxy-3-oxobutanoate + NADPH + H(+) [RHEA:13493]
Step 3 of 4: dihydroxy-acid dehydratase (EC 4.2.1.9). Genes: ilvD (ACH46_18180, A0A0N9NC94), ilvD (ACH46_14175, A0A0N9NE66)
  (2R)-2,3-dihydroxy-3-methylbutanoate = 3-methyl-2-oxobutanoate + H2O [RHEA:24809]
  (2R,3R)-2,3-dihydroxy-3-methylpentanoate = (S)-3-methyl-2-oxopentanoate + H2O [RHEA:27694]
Step 4 of 4: branched-chain-amino-acid transaminase (EC 2.6.1.42). Genes: ACH46_12755 (A0A0N9MQM6)
  L-leucine + 2-oxoglutarate = 4-methyl-2-oxopentanoate + L-glutamate [RHEA:18321]
  L-isoleucine + 2-oxoglutarate = (S)-3-methyl-2-oxopentanoate + L-glutamate [RHEA:24801]
  L-valine + 2-oxoglutarate = 3-methyl-2-oxobutanoate + L-glutamate [RHEA:24813]
